EMBL GEMs Millisia brevis NBRC 105863: Riboflavin metabolism
Organism: Millisia brevis NBRC 105863
3 reactions and 5 genes.
The model file names no subsystems; reactions are grouped by the subsystem or pathway that their identifiers have in BiGG, VMH, KEGG or MetaCyc, so a group may be only a fragment of its pathway.

1. ACP1 FMN, EC 3.1.3.2
   FMN + H2O => Phosphate + Riboflavin  (cytosol)
   Genes: WP_066913149.1

2. GTP cyclohydrolase II
   GTP + 3 H2O => Formate + 2 H+ + Diphosphate + 2 5 Diamino 6 hydroxy 4 5 phosphoribosylamino pyrimidine  (cytosol)
   Genes: WP_066904177.1 or WP_066913272.1 or WP_084351257.1

3. Diaminohydroxyphosphoribosylaminopyrimidine deaminase
   H+ + H2O + 2 5 Diamino 6 hydroxy 4 5 phosphoribosylamino pyrimidine => 5-Amino-6-(5'-phosphoribosylamino)uracil + Ammonium  (cytosol)
   Genes: WP_084350768.1